beta-Alanine metabolism in Achromobacter ruhlandii
Subsystem of 72557.38 (emmamglass/ProbioticsAndWomensHealth), a genome-scale metabolic model of Achromobacter ruhlandii. It holds 10 reactions and 37 genes.
The model file names no subsystems; reactions are grouped by the subsystem or pathway that their identifiers have in BiGG, VMH, KEGG or MetaCyc, so a group may be only a fragment of its pathway.
The model names genes by KEGG entries, such as axn:AX27061_4355. These are probably homologs, not this organism's own genes.

1. 3-Hydroxypropionyl-CoA hydro-lyase, EC 4.2.1.116, 4.2.1.17
   3-Hydroxypropanoyl-CoA <-> Acrylyl-CoA + H2O  (cytosol)
   Genes: axn:AX27061_4355 or adt:APT56_02135 or serm:CLM71_14985 or axo:NH44784_053271 or mesp:C1M53_19125 or adt:APT56_20100 or lyg:C1N55_15560 or dex:HWD60_13890 or mcht:MCHIJ_42380 or adt:APT56_21315 or adt:APT56_02310 or adt:APT56_04710

2. Propanoyl-Coa:(Acceptor) 2,3-Oxidoreductase, EC 1.3.99.3
   Acrylyl-CoA + FADH2 -> FAD + Propionyl-CoA  (cytosol)
   Genes: hyn:F9K07_22795 or adt:APT56_21345 or aol:S58_21410 or adt:APT56_12170 or adt:APT56_03075 or rme:Rmet_5357 or boz:DBV39_08730 or fil:BN1229_v1_0112 or adt:APT56_04915 or chel:AL346_13345 or adt:APT56_14855 or adt:APT56_07450 or rop:ROP_26640

3. 3-aminopropanal:NAD+ oxidoreductase, EC 1.2.1.-, 1.2.1.19, 1.2.1.3
   3-Aminopropanal + H2O + NAD <-> NADH + 2 H+ + beta-Alanine  (cytosol)
   Genes: sld:T261_0279 or adt:APT56_11500 or adt:APT56_21005

4. 3-Aminopropanoate:2-oxoglutarate aminotransferase, EC 2.6.1.19, 2.6.1.55
   beta-Alanine + 2-Oxoglutarate <-> L-Glutamate + 3-Oxopropanoate  (cytosol)
   Genes: adt:APT56_19870

5. 3-Oxopropanoate:NAD+ oxidoreductase (decarboxylating,, EC 1.2.1.18, 1.2.1.27
   NAD + CoA + 3-Oxopropanoate <-> NADH + CO2 + Acetyl-CoA  (cytosol)
   Genes: adt:APT56_06920 or adt:APT56_24720

6. 3-Oxopropanoate:NADP+ oxidoreductase (decarboxylating,, EC 1.2.1.18
   NADP + CoA + 3-Oxopropanoate <-> NADPH + CO2 + Acetyl-CoA  (cytosol)
   Genes: adt:APT56_06920 or adt:APT56_24720

7. Beta-Alanine--Pyruvate Aminotransferase, EC 2.6.1.18
   L-Alanine + 3-Oxopropanoate <-> Pyruvate + beta-Alanine  (cytosol)
   Genes: adt:APT56_24715 or adt:APT56_10955

8. Pantoate:Beta-Alanine Ligase (Amp-Forming), EC 6.3.2.1
   ATP + beta-Alanine + Pantoate -> PPi + AMP + 2 H+ + PAN  (cytosol)
   Genes: adt:APT56_02890

9. Malonyl-CoA Decarboxylase, EC 4.1.1.9
   H+ + Malonyl-CoA -> CO2 + Acetyl-CoA  (cytosol)
   Genes: adt:APT56_21320 or sme:SMa0151

10. L-Aspartate 1-Carboxy-Lyase (Beta-Alanine-Forming), EC 4.1.1.11, 4.1.1.15
   L-Aspartate + H+ -> beta-Alanine + CO2  (cytosol)
   Genes: adt:APT56_09415

Genes: axn:AX27061_4355, adt:APT56_02135, serm:CLM71_14985, axo:NH44784_053271, mesp:C1M53_19125, adt:APT56_20100, lyg:C1N55_15560, dex:HWD60_13890, mcht:MCHIJ_42380, adt:APT56_21315, adt:APT56_02310, adt:APT56_04710, hyn:F9K07_22795, adt:APT56_21345, aol:S58_21410, adt:APT56_12170, adt:APT56_03075, rme:Rmet_5357, boz:DBV39_08730, fil:BN1229_v1_0112, adt:APT56_04915, chel:AL346_13345, adt:APT56_14855, adt:APT56_07450, rop:ROP_26640, adt:APT56_06920, adt:APT56_24720, adt:APT56_19870, adt:APT56_24715, adt:APT56_10955, sld:T261_0279, adt:APT56_11500, adt:APT56_21005, adt:APT56_21320, sme:SMa0151, adt:APT56_02890, adt:APT56_09415